MapMan bin: RNA processing > organelle machinery > RNA modification > C-to-U RNA editing > PPR-type RNA editing factor activities > RNA editing factor (CRR4)
Species: Solanum tuberosum
Database: MapMan bin assignment (PLAZA 5.0)
Identifier: 16.11.3.3.4.56
Parent bin: RNA processing > organelle machinery > RNA modification > C-to-U RNA editing > PPR-type RNA editing factor activities

Genes assigned to this bin (1):
- LOC102599266 (pentatricopeptide repeat-containing protein At2g45350, chloroplastic)
